Glycosylphosphatidylinositol-anchor biosynthesis in Thamnophis sirtalis

Class: Glycolipid biosynthesis. Proteins placed by automatic annotation (unreviewed entries).

Member: phosphatidylinositol N-acetylglucosaminyltransferase (EC 2.4.1.198). Genes: PIGA (A0A6I9XYZ5)
  a 1,2-diacyl-sn-glycero-3-phospho-(1D-myo-inositol) + UDP-N-acetyl-alpha-D-glucosamine = a 6-(N-acetyl-alpha-D-glucosaminyl)-1-(1,2-diacyl-sn-glycero-3-phospho)-1D-myo-inositol + UDP + H(+) [RHEA:14789]
Other members. Genes: PIGO (A0A6I9X1J6), LOC106538517 (A0A6I9X2D5), PIGG (A0A6I9XD71), PIGH (A0A6I9XKD9), PIGU (A0A6I9XVI4), PIGP (A0A6I9Y3P9), PIGA (A0A6I9Y557), PIGM (A0A6I9Y8G6), PIGS (A0A6I9YD09), PIGF (A0A6I9YGM9), PIGK (A0A6I9YJZ2), PIGW (A0A6I9YM82), PIGN (A0A6I9YP08), PIGC (A0A6I9YQ33), PIGX (A0A6I9YV74), PIGL (A0A6I9YWW6), PIGV (A0A6I9Z4F4)
